Organism: Rhodopseudomonas palustris HaA2. Proteins placed by automatic annotation (unreviewed entries).

Member: L-erythrulose-1-phosphate isomerase (EC 5.3.1.33). Genes: tpiA (RPB_2795, Q2IWB3)
  L-erythrulose 1-phosphate = D-erythrulose 4-phosphate [RHEA:49588]

Pathway: erythritol degradation (carbohydrate metabolism) in Rhodopseudomonas palustris HaA2.
